Ribosome - Otariodibacter oris
KEGG pathway ooi03010
Organism: Otariodibacter oris (Prokaryotes > Bacteria > other Gammaproteobacteria > Otariodibacter)
Projected from a reference pathway through KEGG orthologs, so not all of it need apply to this organism.
Class: Genetic Information Processing > Translation

Genes
A6A10_05770: 30S ribosomal protein S1 [K02945]
A6A10_05895: 30S ribosomal protein S2 [K02967]
A6A10_09275: 30S ribosomal protein S3 [K02982]
A6A10_09185: 30S ribosomal protein S4 [K02986]
A6A10_09220: 30S ribosomal protein S5 [K02988]
A6A10_08450: 30S ribosomal protein S6 [K02990]
A6A10_08525: 30S ribosomal protein S7 [K02992]
A6A10_09235: 30S ribosomal protein S8 [K02994]
A6A10_04990: 30S ribosomal protein S9 [K02996]
A6A10_09310: 30S ribosomal protein S10 [K02946]
A6A10_09190: 30S ribosomal protein S11 [K02948]
A6A10_08530: 30S ribosomal protein S12 [K02950]
A6A10_09195: 30S ribosomal protein S13 [K02952]
rpsN (A6A10_09240): 30S ribosomal protein S14 [K02954]
A6A10_07360: 30S ribosomal protein S15 [K02956]
A6A10_09165: 30S ribosomal protein S16 [K02959]
A6A10_09260: 30S ribosomal protein S17 [K02961]
A6A10_08440: 30S ribosomal protein S18 [K02963]
A6A10_09285: 30S ribosomal protein S19 [K02965]
A6A10_00925: 30S ribosomal protein S20 [K02968]
A6A10_01335: 30S ribosomal protein S21 [K02970]
A6A10_00670: 50S ribosomal protein L1 [K02863]
A6A10_09290: 50S ribosomal protein L2 [K02886]
A6A10_09305: 50S ribosomal protein L3 [K02906]
A6A10_09300: 50S ribosomal protein L4 [K02926]
A6A10_09245: 50S ribosomal protein L5 [K02931]
A6A10_09230: 50S ribosomal protein L6 [K02933]
A6A10_00035: 50S ribosomal protein L7/L12 [K02935]
A6A10_08435: 50S ribosomal protein L9 [K02939]
A6A10_00030: 50S ribosomal protein L10 [K02864]
A6A10_00665: 50S ribosomal protein L11 [K02867]
A6A10_04995: 50S ribosomal protein L13 [K02871]
A6A10_09255: 50S ribosomal protein L14 [K02874]
A6A10_09210: 50S ribosomal protein L15 [K02876]
A6A10_09270: 50S ribosomal protein L16 [K02878]
A6A10_09175: 50S ribosomal protein L17 [K02879]
A6A10_09225: 50S ribosomal protein L18 [K02881]
A6A10_09150: 50S ribosomal protein L19 [K02884]
A6A10_06350: 50S ribosomal protein L20 [K02887]
A6A10_01240: 50S ribosomal protein L21 [K02888]
A6A10_09280: 50S ribosomal protein L22 [K02890]
A6A10_09295: 50S ribosomal protein L23 [K02892]
A6A10_09250: 50S ribosomal protein L24 [K02895]
A6A10_04650: 50S ribosomal protein L25 [K02897]
A6A10_01245: 50S ribosomal protein L27 [K02899]
A6A10_08670: 50S ribosomal protein L28 [K02902]
A6A10_09265: 50S ribosomal protein L29 [K02904]
A6A10_09215: 50S ribosomal protein L30 [K02907]
A6A10_01020: 50S ribosomal protein L31 [K02909]
A6A10_07530: 50S ribosomal protein L31 [K02909]
A6A10_08420: 50S ribosomal protein L32 [K02911]
A6A10_08665: 50S ribosomal protein L33 [K02913]
A6A10_08630: 50S ribosomal protein L34 [K02914]
A6A10_06355: 50S ribosomal protein L35 [K02916]
A6A10_09200: 50S ribosomal protein L36 [K02919]
A6A10_01025: 50S ribosomal protein L36 [K02919]
A6A10_01460: 16S ribosomal RNA [K01977]
A6A10_09095: 16S ribosomal RNA [K01977]
A6A10_07980: 16S ribosomal RNA [K01977]
A6A10_01765: 16S ribosomal RNA [K01977]
A6A10_06650: 16S ribosomal RNA [K01977]
A6A10_00150: 16S ribosomal RNA [K01977]
A6A10_01470: 23S ribosomal RNA [K01980]
A6A10_00135: 23S ribosomal RNA [K01980]
A6A10_01780: 23S ribosomal RNA [K01980]
A6A10_06640: 23S ribosomal RNA [K01980]
A6A10_07970: 23S ribosomal RNA [K01980]
A6A10_09080: 23S ribosomal RNA [K01980]
rrf (A6A10_09075): 5S ribosomal RNA [K01985]
rrf (A6A10_00130): 5S ribosomal RNA [K01985]
rrf (A6A10_01475): 5S ribosomal RNA [K01985]
rrf (A6A10_01785): 5S ribosomal RNA [K01985]
rrf (A6A10_06635): 5S ribosomal RNA [K01985]
rrf (A6A10_07965): 5S ribosomal RNA [K01985]
rrf (A6A10_09070): 5S ribosomal RNA [K01985]
